1,6-anhydro-N-acetylmuramate degradation in Salipiger bermudensis HTCC2601

Class: Amino-sugar metabolism. Proteins placed by automatic annotation (unreviewed entries).

Member: anhydro-N-acetylmuramic acid kinase (EC 2.7.1.170). Genes: anmK (R2601_22287, Q0FKT6)
  1,6-anhydro-N-acetyl-beta-muramate + ATP + H2O = N-acetyl-D-muramate 6-phosphate + ADP + H(+) [RHEA:24952]
